Organism: Panicum hallii ("FIL2")

Inferred computationally, by protein orthology, from the curated rice pathway; names of forms and residue numbers follow that pathway's proteins.

Steps (the source gives no order):

Step 1. dihydrokaempferol + NADPH + H+ + O2 -> dihydroquercetin + NADP+ + H2O
Inputs: dihydrokaempferol + NADPH + H+ + O2
Outputs: dihydroquercetin + NADP+ + H2O
Location: cytosol
Enzyme or catalyst: flavonoid-3-hydroxylase, flavonoid 3'-monooxygenase activity (EC 1.14.14.82)
Where:
  dihydroquercetin = (+)-taxifolin
  flavonoid-3-hydroxylase = any of GQ55_8G144600, GQ55_9G235800

Step 2. eriodictyol+O2+alpha-ketoglutarate->dihydroquercetin+CO2+succinate
Inputs: eriodictyol + O2 + 2OG
Outputs: dihydroquercetin + CO2 + SUCCA
Location: cytosol
Enzyme or catalyst: GQ55_7G318400, flavanone 3-dioxygenase activity (EC 1.14.11.9)
Where:
  2OG = 2-oxoglutarate(2-)
  SUCCA = succinate(2-)

Members (3): GQ55_7G318400, GQ55_8G144600, GQ55_9G235800

These steps make up the pathway: Leucopelargonidin and leucocyanidin biosynthesis
Plant Reactome R-PHA-1119415

Parent pathway: Secondary metabolism